# Nucleotide metabolism > purines > ribonucleotide (RN) anabolism > adenylosuccinate lyase (PUR8)

Organism: Physcomitrium patens
Source: MapMan bin assignment (MapMan store resource 542)

Genes assigned to this bin (1):
- pp3c9_17690v3.1

Identifier: 6.1.1.8
Parent bin: Nucleotide metabolism > purines > ribonucleotide (RN) anabolism
